Myc (part 2 of 2)
Organism: Rattus norvegicus (translated from human by orthology)
Identifier: P09416
Protein name: Myc proto-oncogene protein

Regulation collected from pathway and interaction resources:
- Fos (Protein c-Fos) activates (majority of sources) or inhibits Myc [ARACNe-GTEx, ExTRI, GEREDB, IntAct, KEGG, NTNU.Curated, PAZAR, TRRUST, DoRothEA confidence A; PMID 11939505, 1696944, 20410304, 2139817, 21607323, 2463066, 2498162, 7654239, 8276360, 8490168, 9950153]
- Maz induces transcription of Myc [DoRothEA-A, ExTRI, FANTOM4, NTNU.Curated, PAZAR, DoRothEA confidence A; PMID 10383467, 10669750, 11527412, 1549358, 1567856, 21559684, 2721961, 7988563, 8355712, 8844723, 9294605]
- Yy1 inhibits (majority of sources) or activates Myc [ExTRI, NTNU.Curated, SIGNOR, TFactS, TRRUST, DoRothEA confidence A; PMID 10528225, 10713181, 16314465, 16878156, 17287852, 17434929, 18490439, 18542060, 19279113, 8266081, 9797456]
- Tp53 (Cellular tumor antigen p53) represses transcription of Myc [DoRothEA-A, ExTRI, FANTOM4, HTRI, HTRIdb, PAZAR, RegNetwork, TRED, TRRUST, DoRothEA confidence A; PMID 11179471, 1400626, 16107691, 16980608, 19202062, 19411072, 8479742, 8741680, 9196053, 9632756]
- Jun (Transcription factor Jun) activates (majority of sources) or inhibits Myc [ExTRI, FANTOM4, IntAct, KEGG, NTNU.Curated, RegNetwork, TRED, TRRUST, DoRothEA confidence A; PMID 14523011, 1774959, 18037408, 20410304, 21607323, 21835891, 2498162, 8276360]
- Smad3 (SMAD family member 3) represses transcription of Myc [DoRothEA-A, ExTRI, FANTOM4, KEGG, NTNU.Curated, RegNetwork, SIGNOR, TRED, TRRUST, DoRothEA confidence A; PMID 11689553, 14993291, 15930298, 16205635, 17114344, 17132729, 20516082, 25238097]
- A6IXY6 induces transcription of Myc [ExTRI, NTNU.Curated, SIGNOR, TRRUST, DoRothEA confidence D; PMID 15928669, 18852287, 19561604, 19662654, 19778454, 20133699, 21533051]
- Sp1 (Transcription factor Sp1) induces transcription of Myc [ExTRI, FANTOM4, KEGG, NTNU.Curated, ReMap, RegNetwork, TRED, TRRUST, DoRothEA confidence A; PMID 11470523, 2057364, 2284094, 7753559, 8355712, 8437848, 9492315]
- Pgr represses transcription of Myc [ExTRI, FANTOM4, IntAct, NTNU.Curated, RegNetwork, TRED, TRRUST, DoRothEA confidence A; PMID 10651641, 22396492, 22892083, 8701093, 9305935, 9408078]
- A6KF76 represses transcription of Myc [ExTRI, GOA, SIGNOR; PMID 10080939, 10936031, 8367294, 9092617, 9618270]
- E2f4 represses transcription of Myc [ExTRI, FANTOM4, KEGG, NTNU.Curated, PAZAR, ReMap, RegNetwork, TRED, TRRUST, DoRothEA confidence A; PMID 11689553, 12757710, 17132729, 17699159, 24573694]
- Tbp induces transcription of Myc [ExTRI, FANTOM4, IntAct, JASPAR, ReMap, TRRUST, DoRothEA confidence A; PMID 14506152, 15876353, 20886042, 7880838, 9797456]
- Hnf4a induces transcription of Myc [ExTRI, IntAct, PAZAR, TRRUST, DoRothEA confidence A; PMID 12591729, 15024077, 19966299, 23714368]
- Lef1 induces transcription of Myc [ExTRI, FANTOM4, KEGG, KEGG-MEDICUS, NTNU.Curated, Pavlidis2021, RegNetwork, SIGNOR, TRED, TRRUST, DoRothEA confidence A; PMID 17132729, 18202148, 19620402, 19653274]
- Mxi1 represses transcription of Myc [ExTRI, GEREDB, NTNU.Curated, TRRUST, DoRothEA confidence D; PMID 14716294, 8637719, 8838813, 9872993]
- Prdm1 represses transcription of Myc [DoRothEA-A, ExTRI, FANTOM4, NTNU.Curated, SIGNOR, TRRUST, DoRothEA confidence A; PMID 10713181, 11279146, 12032779, 12626569]
- Zbtb16 represses transcription of Myc [ExTRI, FANTOM4, NTNU.Curated, Pavlidis2021, DoRothEA confidence D; PMID 14645547, 17360752, 19723763, 19855079]
- A0A0G2JSI8 induces transcription of Myc [DoRothEA-A, ExTRI, FANTOM4, HTRIdb, NTNU.Curated, RegNetwork, TRED, TRRUST, DoRothEA confidence A; PMID 12799378, 20610535, 24512546]
- Cux1 induces transcription of Myc [ExTRI, FANTOM4, GEREDB, NTNU.Curated, Pavlidis2021, DoRothEA confidence D; PMID 18356167, 8196661, 9130595]
- Foxm1 induces transcription of Myc [DoRothEA-A, FANTOM4, GEREDB, IntAct, PAZAR, TFe, TRRUST, DoRothEA confidence A; PMID 16965535, 18408007, 23804320]
- Fubp1 regulates transcription of Myc [TRRUST; PMID 11239393, 18193062, 24117486]
- Gata1 (Erythroid transcription factor) represses transcription of Myc [ExTRI, HTRI, HTRIdb, NTNU.Curated, DoRothEA confidence D; PMID 12832487, 19522008, 24336126]
- Hdac3 represses transcription of Myc [TRRUST; PMID 19279113, 23079660, 23714368]
- Id2 (DNA-binding protein inhibitor ID-2) represses transcription of Myc [ExTRI, NTNU.Curated; PMID 16776654, 19289167, 24573694]
- Rb1 (Retinoblastoma-associated protein) represses transcription of Myc [TRRUST; PMID 10200487, 7680889, 9671466]
- Rbpj inhibits (majority of sources) or activates Myc [ExTRI, KEGG-MEDICUS, NTNU.Curated, TFactS; PMID 10644343, 16847353, 18490439]
- Rel induces transcription of Myc [ExTRI, FANTOM4, NTNU.Curated, DoRothEA confidence D; PMID 15345217, 7869034, 12471115]
- Tcf3 activates (majority of sources) or inhibits Myc [NTNU.Curated, TRRUST, DoRothEA confidence D; PMID 21788410, 22384858, 22564737]
- Tfap2a induces transcription of Myc [ExTRI, FANTOM4, RegNetwork, TRED, DoRothEA confidence A; PMID 8276360, 9632747, 7555706]
- Wt1 represses transcription of Myc [ExTRI, FANTOM4, NTNU.Curated, RegNetwork, TRED, TRRUST, DoRothEA confidence A; PMID 15286719, 17634147, 20842112]
- A0A8I6A306 represses transcription of Myc [TRRUST; PMID 22245592, 22483777]
- A6HB98 induces transcription of Myc [ExTRI, FANTOM4, NTNU.Curated, TRRUST, DoRothEA confidence A; PMID 11114727, 16091746]
- A6HJD2 induces transcription of Myc [TRRUST; PMID 12032322, 12646176]
- A6JBJ1 induces transcription of Myc [Pavlidis2021, SIGNOR; PMID 24349431, 26384308]
- A6JX14 induces transcription of Myc [ExTRI, FANTOM4, GEREDB, TRRUST, DoRothEA confidence A; PMID 14769798, 1594249]
- A6JXQ0 induces transcription of Myc [ExTRI, NTNU.Curated; PMID 22333584, 23858296]
- Erf represses transcription of Myc [ExTRI, GEREDB, NTNU.Curated; PMID 17525531, 17699159]
- Erg induces transcription of Myc [GEREDB, SIGNOR; PMID 20820186, 25277175]
- Ets2 induces transcription of Myc [ARACNe-GTEx, GEREDB, RegNetwork, TRED, TRRUST, DoRothEA confidence A; PMID 22108824, 9500466]
- Ewsr1 induces transcription of Myc [ExTRI, NTNU.Curated; PMID 11423975, 8164678]
- Gata2 (Endothelial transcription factor GATA-2) induces transcription of Myc [DoRothEA-A, ENCODE-proximal, HTRI, HTRIdb, ORegAnno, PAZAR, Pavlidis2021, DoRothEA confidence A; PMID 19522008, 22951020]
- Isl1 (Insulin gene enhancer protein ISL-1) induces transcription of Myc [ExTRI, NTNU.Curated; PMID 21829621, 24845569]
- Jund (Transcription factor JunD) induces transcription of Myc [ExTRI, FANTOM4, NTNU.Curated, Pavlidis2021, DoRothEA confidence D; PMID 14523011, 21835891]
- Max (Protein max) represses transcription of Myc [ExTRI, NTNU.Curated, TRRUST, DoRothEA confidence D; PMID 7700652, 9797456]
- Nfatc1 induces transcription of Myc [FANTOM4, NTNU.Curated, DoRothEA confidence D; PMID 20516082, 16874304]
- Nfkb2 induces transcription of Myc [ExTRI, FANTOM4, NTNU.Curated, DoRothEA confidence D; PMID 9596659, 9694711]
- Nme2 (Nucleoside diphosphate kinase B) induces transcription of Myc [DoRothEA-A, FANTOM4, GOA, HTRI, HTRIdb, DoRothEA confidence A; PMID 19033359, 8392752]
- Notch1 (Neurogenic locus notch homolog protein 1) represses transcription of Myc [SIGNOR, TFactS; PMID 10644343, 16847353]
- Nr1h3 induces transcription of Myc [ExTRI, NTNU.Curated; PMID 10890879, 12551904]
- Pttg1 (Securin) induces transcription of Myc [TRRUST; PMID 11115508, 22475756]
- Rbl1 regulates transcription of Myc [TRRUST; PMID 17132729, 9797456]
- Rfx1 represses transcription of Myc [FANTOM4, SIGNOR, TRRUST, DoRothEA confidence A; PMID 10918054, 12032779]
- Runx3 represses transcription of Myc [GEREDB, NTNU.Curated, TRRUST, DoRothEA confidence D; PMID 20442291, 24447505]
- Smad4 (SMAD family member 4) represses transcription of Myc [DoRothEA-A, ExTRI, FANTOM4, KEGG, NTNU.Curated, SIGNOR, TRRUST, DoRothEA confidence A; PMID 11689553, 17132729]
- Smad7 induces transcription of Myc [GEREDB, TRRUST; PMID 15555279, 15922743]
- A0A8I5ZW83 induces transcription of Myc [ExTRI, NTNU.Curated; PMID 17974960]
- A6HIT0 represses transcription of Myc [ExTRI, NTNU.Curated; PMID 20566697]
- A6HM54 induces transcription of Myc [ExTRI, NTNU.Curated; PMID 21897365]
- A6HTZ6 induces transcription of Myc [ExTRI, NTNU.Curated; PMID 9461638]
- A6IYS9 represses transcription of Myc [ExTRI, GEREDB, GOA, NTNU.Curated; PMID 19008924]
- A6J610 represses transcription of Myc [GOA; PMID 12007404]
- A6JA02 represses transcription of Myc [ExTRI, NTNU.Curated; PMID 20147518]
- A6JHH9 induces transcription of Myc [TRRUST, DoRothEA confidence D; PMID 20618946]
- A6K0P9 induces transcription of Myc [TRRUST, DoRothEA confidence D; PMID 15665309]
- A6KID6 regulates transcription of Myc [TRRUST; PMID 20493879]
- A6KMH0 induces transcription of Myc [SIGNOR; PMID 26522984]
- Aatf (Protein AATF) induces transcription of Myc [TRRUST; PMID 20549547]
- Ahrr (Aryl hydrocarbon receptor repressor) induces transcription of Myc [ExTRI, NTNU.Curated; PMID 16091746]
- Apc represses transcription of Myc [TRRUST; PMID 16510874]
- Arid5b induces transcription of Myc [SIGNOR; PMID 29326336]
- Bcl6 induces transcription of Myc [TRRUST, DoRothEA confidence D; PMID 21394099]
- Bdp1 regulates transcription of Myc [TRRUST; PMID 12734418]
- Bin1 (Myc box-dependent-interacting protein 1) regulates transcription of Myc [TRRUST; PMID 9797456]
- Cebpe (CCAAT/enhancer-binding protein epsilon) represses transcription of Myc [GEREDB, RegNetwork, TRED, TRRUST, DoRothEA confidence A; PMID 12947005]
- Chd8 (ATP-dependent chromatin remodeler CHD8) regulates transcription of Myc [TRRUST; PMID 16949368]
- Cnbp (CCHC-type zinc finger nucleic acid binding protein) represses transcription of Myc [SIGNOR, TRRUST; PMID 23774591]
- Crebbp induces transcription of Myc [NTNU.Curated; PMID 17287852]
- Dlx5 induces transcription of Myc [ExTRI, Pavlidis2021, SIGNOR, TRRUST, DoRothEA confidence D; PMID 19497851]
- E2f5 represses transcription of Myc [KEGG, NTNU.Curated, TRRUST, DoRothEA confidence A; PMID 17132729]
- ENSRNOG00000069878 represses transcription of Myc [TRRUST; PMID 20052289]
- Ep300 represses transcription of Myc [TRRUST; PMID 19279113]
- Ezh2 represses transcription of Myc [TRRUST; PMID 23079660]
- F7EW79 induces transcription of Myc [GOA; PMID 11533658]
- F7FAC1 induces transcription of Myc [ExTRI, GEREDB, KEGG, RegNetwork, TRED, TRRUST, DoRothEA confidence A; PMID 10702306]
- Fli1 induces transcription of Myc [ExTRI, NTNU.Curated; PMID 8164678]
- Fosb (Protein FosB) induces transcription of Myc [Pavlidis2021; PMID 21835891]
- Foxa1 induces transcription of Myc [IntAct, PAZAR, TRRUST, DoRothEA confidence A; PMID 24512546]
- Foxo6 induces transcription of Myc [ExTRI, IntAct, NTNU.Curated, DoRothEA confidence D; PMID 23714368]
- Foxp1 (Forkhead box protein P1) induces transcription of Myc [JASPAR, NTNU.Curated, PAZAR, DoRothEA confidence C; PMID 25238097]
- Foxp3 regulates transcription of Myc [HTRIdb; PMID 20554955]
- Gata3 induces transcription of Myc [GEREDB, IntAct, PAZAR, DoRothEA confidence A; PMID 18471881]
- Gfi1 induces transcription of Myc [HTRI, HTRIdb, DoRothEA confidence D; PMID 19522008]
- Hdac11 regulates transcription of Myc [TRRUST; PMID 20493879]
- Hic1 represses transcription of Myc [SIGNOR, TRRUST, DoRothEA confidence D; PMID 24067369]
- Hivep1 represses transcription of Myc [NTNU.Curated; PMID 23421821]
- Hlx (H2.0-like homeobox protein) represses transcription of Myc [SIGNOR; PMID 20008130]
- Ikzf1 represses transcription of Myc [ExTRI, NTNU.Curated; PMID 20566697]
- Klf11 represses transcription of Myc [ExTRI, FANTOM4, NTNU.Curated, DoRothEA confidence D; PMID 17114344]
- Klf2 (Krueppel-like factor 2) represses transcription of Myc [ExTRI, NTNU.Curated; PMID 11477405]
- Klf5 induces transcription of Myc [ExTRI, GEREDB, NTNU.Curated; PMID 19684017]
- L3mbtl1 (Lethal(3)malignant brain tumor-like protein 1) induces transcription of Myc [TRRUST, DoRothEA confidence D; PMID 23543057]
- LOC102556096 represses transcription of Myc [TRRUST; PMID 20052289]
- Meis1 induces transcription of Myc [ExTRI, GEREDB, NTNU.Curated; PMID 18216175]
- Mta1 induces transcription of Myc [TRRUST; PMID 12431981]
- Mybl1 induces transcription of Myc [ExTRI, NTNU.Curated; PMID 10910917]
- Nf1 induces transcription of Myc [TRRUST; PMID 9562250]
- Nfe2l2 (Nuclear factor erythroid 2-related factor 2) represses transcription of Myc [ExTRI, NTNU.Curated; PMID 22911891]
- Nfic regulates transcription of Myc [FANTOM4, HOCOMOCO, RegNetwork, TRED, DoRothEA confidence A; PMID 3076067]
- Nr0b2 (Nuclear receptor subfamily 0 group B member 2) represses transcription of Myc [NTNU.Curated; PMID 12571228]
- Nr3c1 induces transcription of Myc [ExTRI, NTNU.Curated; PMID 10976916]
- Ovol1 represses transcription of Myc [ExTRI, NTNU.Curated; PMID 16636146]
- Patz1 induces transcription of Myc [ExTRI, NTNU.Curated; PMID 10669750]
- Pou2f1 regulates transcription of Myc [FANTOM4, RegNetwork, TRED, DoRothEA confidence A; PMID 2498322]
- Prdm2 represses transcription of Myc [ExTRI, NTNU.Curated; PMID 16356493]
- Rara induces transcription of Myc [ExTRI, IntAct, KEGG, NTNU.Curated, DoRothEA confidence A; PMID 19855079]
- Rcor2 (REST corepressor 2) induces transcription of Myc [ExTRI, NTNU.Curated; PMID 19522008]
- Relb induces transcription of Myc [ExTRI, NTNU.Curated; PMID 16260626]
- Runx1 represses transcription of Myc [SIGNOR; PMID 29958106]
- Satb1 represses transcription of Myc [ExTRI, SIGNOR; PMID 23563689]
- Satb2 induces transcription of Myc [Pavlidis2021; PMID 28167342]
- Skil represses transcription of Myc [ExTRI, NTNU.Curated; PMID 15930298]
- Smad1 induces transcription of Myc [Pavlidis2021, TFactS; PMID 15576399]
- Smad2 (SMAD family member 2) induces transcription of Myc [NTNU.Curated; PMID 25238097]
- Snip1 (Smad nuclear interacting protein 1) regulates transcription of Myc [TRRUST; PMID 17157259]
- Sp3 induces transcription of Myc [ExTRI, FANTOM4, NTNU.Curated, RegNetwork, TRED, DoRothEA confidence A; PMID 9020109]
- Srsf1 regulates transcription of Myc [TRRUST; PMID 22545246]
- Tbl1x induces transcription of Myc [TRRUST; PMID 20493879]
- Tfdp1 induces transcription of Myc [ExTRI, NTNU.Curated; PMID 7753559]
- Tfdp2 induces transcription of Myc [ExTRI, NTNU.Curated; PMID 24038073]
- Wdr5 (WD repeat-containing protein 5) regulates transcription of Myc [TRRUST; PMID 24782528]
- Zbtb7a represses transcription of Myc [ENCODE-proximal, GEREDB, TRRUST, DoRothEA confidence D; PMID 17189472]
- Zfp382 represses transcription of Myc [TRRUST, DoRothEA confidence D; PMID 20682794]
- Transcription factors without a cited paper, each regulates transcription of Myc: Ets1 [ReMap, RegNetwork, TRED, DoRothEA confidence B]; Ppara [KEGG, RegNetwork, TRED, DoRothEA confidence A]; Tfap2c [IntAct, PAZAR, DoRothEA confidence A]
- Transcription factors without a cited paper, each induces transcription of Myc: Tcf7, Tcf7l1 [KEGG-MEDICUS]
- Phosphorylation at Tyr32 by Abl1 [PhosphoSite]
- Phosphorylation at Thr58 by Gsk3b [BEL-Large-Corpus, KEA, PhosphoNetworks, PhosphoSite, REACH, RLIMS-P, SIGNOR, Sparser, phosphoELM; PMID 11018017, 14563837, 15150404, 17081983, 17570479, 15212693, 16023596, 16855632, 18408012, 18463697, 18679417, 20543859, 20604938, 21113395, 21646472, 21793804, 22461507, 22481935, 22735579, 22893788, 23300995, 23668310, 23964270, 24265759, 24662831, 24703688, 25333250, 25647305, 26644860, 26751215, 27684546, 27923829, 29105817, 29229669, 29258530, 30003124, 30037819, 30914792, 31311847, 31638140, 32102485, 32365809, 32434218, 33012625, 33375682, 33541412, 33568357, 33627622, 34064895, 34289988]; Gsk3a [KEA, PhosphoNetworks, PhosphoSite, REACH, SIGNOR, phosphoELM; PMID 11018017, 14563837, 15150404, 17081983, 16023596, 29382851]; Gsk3b [SIGNOR; PMID 11018017, 14563837, 16023596]; Brd4 [REACH, SIGNOR, Sparser; PMID 32482868]; Mapk1 [PhosphoNetworks, PhosphoSite]
- Ubiquitination at Thr58 by Rnf115 [SIGNOR; PMID 22844532]
- Dephosphorylation at Ser62 by Ppp2cb [SIGNOR; PMID 16987807]
- Phosphorylation at Ser62 by Cdk2 [KEA, REACH, RLIMS-P, SIGNOR, Sparser, dbPTM; PMID 17570479, 20445224, 20807678, 22348395, 29896817, 31431461, 33260316, 33356836, 35039060, 15103331, 17081983, 17558397, 18669648, 19966300, 20713526, 8386367]; Mapk1 [BEL-Large-Corpus, KEA, PhosphoNetworks, PhosphoSite, REACH, RLIMS-P, SIGNOR, Sparser, phosphoELM; PMID 1651323, 17081983, 17570479, 15212693, 17251036, 27167001, 31679823, 7957875, 8386367]; Pim1 [REACH, SIGNOR, Sparser; PMID 25749412, 27775704, 28505071, 29472550, 33801599]; Cdk5 [PhosphoSite, REACH, RLIMS-P, Sparser; PMID 18408012, 27463676, 30205044, 33396266]; Gsk3b [KEA, PhosphoSite, REACH; PMID 17570479, 26751215, 29258530]; Mapk3 [BEL-Large-Corpus, PhosphoSite, REACH, SIGNOR; PMID 31944568, 32482868]; Mapk8 [KEA, PhosphoSite, SIGNOR; PMID 15210690, 10551811]; Dyrk1a [SIGNOR; PMID 24901999]; Mapk1 [SIGNOR; PMID 8386367]; Mapk9 [SIGNOR; PMID 10551811]; Mapk8 [SIGNOR; PMID 10551811]; Cdk2 [SIGNOR; PMID 35039060]; Ppp2cb [SIGNOR; PMID 16987807]; Cdk9 [SIGNOR, Sparser; PMID 31311847]; D4A5V8 [PhosphoSite, SIGNOR; PMID 10551811]; Dyrk1a [REACH, RLIMS-P, SIGNOR, Sparser; PMID 24901999]; Plk1 [PhosphoSite, REACH; PMID 25915540]; Mapk7 [PhosphoSite, Sparser; PMID 33504580]; Mtor [PhosphoSite]
- Phosphorylation at Ser67 by Chuk [PhosphoSite, Sparser]; A0A8I6GCP2 [PhosphoSite]; A6IW61 [PhosphoSite]
- Phosphorylation at Ser71 by Mapk8 [KEA, PhosphoSite, SIGNOR; PMID 11243879, 10551811]; Mapk9 [SIGNOR; PMID 10551811]; Mapk8 [SIGNOR; PMID 10551811]; D4A5V8 [PhosphoSite, SIGNOR; PMID 10551811]; Chuk [PhosphoSite, Sparser]; A6IW61 [PhosphoSite]
- Phosphorylation at Tyr74 by Abl1 [PhosphoSite, REACH, Sparser; PMID 23318434]
- Phosphorylation at Ser78 by Mapk1 [HPRD, PhosphoSite, phosphoELM]; D4A5V8 [HPRD, PhosphoSite, phosphoELM]; Cdk5 [HPRD, PhosphoSite, phosphoELM]; Mtor [HPRD, PhosphoSite, phosphoELM]
- Acetylation at Lys144 by Kat2b [dbPTM; PMID 16126174]
- Acetylation at Lys158 by Kat2b [dbPTM; PMID 16126174]
- Phosphorylation at Ser249 by Csnk2a1 [PhosphoSite]
- Phosphorylation at Ser250 by Csnk2a1 [PhosphoSite]
- Phosphorylation at Ser252 by A0A8I6GCP2 [PhosphoSite, RLIMS-P, Sparser; PMID 22025562, 29793495]; Csnk2a1 [PhosphoSite]
- Phosphorylation at Ser264 by Csnk2a1 [PhosphoSite]
- Phosphorylation at Ser266 by Csnk2a1 [PhosphoSite]
- Acetylation at Lys275 by Kat2b [dbPTM; PMID 16126174]
- Phosphorylation at Ser293 by Pim1 [PhosphoSite]; Pim2 [PhosphoSite]; Pim3 [PhosphoSite]
- Acetylation at Lys317 by Kat2b [dbPTM; PMID 16126174]
- Acetylation at Lys323 by Kat2b [dbPTM; PMID 16126174]
- Phosphorylation at Ser329 by Pim1 [PhosphoSite, REACH, Sparser; PMID 25749412]
- Phosphorylation at Ser347 by Csnk2a1 [PhosphoSite]
- Phosphorylation at Ser348 by Csnk2a1 [PhosphoSite]
- Phosphorylation at Thr358 by Pak2 [KEA, NCI-PID, PhosphoSite, REACH; PMID 14749374, 29695509]
- Acetylation at Lys371 by Kat2b [dbPTM; PMID 16126174]
- Phosphorylation at Ser373 by Pak2 [KEA, NCI-PID, PhosphoSite; PMID 14749374]
- Phosphorylation at Thr400 by Pak2 [KEA, NCI-PID, PhosphoSite, RLIMS-P; PMID 14749374, 29695509]
- Binding partners, no direction known: A0A0G2JXM2 [HINT, HPRD; PMID 11673469, 12944920]; A0A0G2K4X8 [HINT, Lit-BM-17, SPIKE; PMID 16376880, 12963825, 17314511, 21988832]; A0A0G2K736 [HuRI, IntAct; PMID 23455924, 32296183]; A0A8I5Y509 [HINT, IntAct, Lit-BM-17, SPIKE; PMID 17314511, 17353931]; A0A8I5Y7V9 [KEGG]; A0A8I6A306 [HINT, IntAct; PMID 21807113, 22190494]; A6HJD2 [BioGRID, DIP, HINT, HPRD, Lit-BM-17, SPIKE; PMID 12646176, 9788437, 14612409, 20215511, 11916966, 16713569]; A6INZ7 [HINT, IntAct, SPIKE; PMID 17353931, 32814053]; A6IP03 [SPIKE; PMID 20936779]; A6JNT8 [HINT, SPIKE; PMID 14559996, 17353931]; Atxn10 [HINT, IntAct; PMID 26496610, 32814053]; Azi2 [KEGG]; Bin1 [BioGRID, HINT, HPRD, LMPID, Lit-BM-17; PMID 30253944, 10380878, 15992821, 11306501]; Ccar2 [HINT, IntAct, Lit-BM-17, SPIKE; PMID 17314511, 17353931, 22190494]; Cdca7l [HINT, Lit-BM-17; PMID 15994933, 16829576]; Clgn [KEGG]; D3ZGG0 [KEGG]; Ddx25 [KEGG]; Eftud2 [HINT, IntAct, SPIKE; PMID 17314511, 17353931]; Elf3 [CancerCellMap, HPRD; PMID 1651323]; Ep400 [HINT, HPRD, IntAct; PMID 11509179, 18413597]; Gls2 [KEGG]; Gtf2f1 [BioGRID, HINT, HPRD; PMID 8755740, 30415952]; Hk1 [KEGG]; Kdm5a [SPIKE; PMID 17311883]; Kdm5b [SPIKE; PMID 17311883]; Ldhal6b [KEGG]; Mlh1 [HPRD, Lit-BM-17; PMID 12584560]; Myc [HINT, NetPath; PMID 12553908, 27748763, 31260268, 9184233, 12873812]; Naa25 [KEGG]
- Binding partners, no direction known: Nckap1 [KEGG]; Nfyb [HPRD, Wang; PMID 11282029]; Nwd1 [IntAct, Lit-BM-17; PMID 24951594]; Osgepl1 [KEGG]; Pfdn5 [BioGRID, DIP, HINT, HPRD, Lit-BM-17; PMID 11567024, 17728244, 9792694, 11585818, 11844794, 22844532]; Pgam1 [KEGG]; Ppard [Cui2007, Wang]; Prdx1 [HINT, HPRD; PMID 12196529]; Prdx1l1 [HINT, HPRD; PMID 12196529]; Ruvbl2 [BioGRID, DIP, HINT; PMID 20509972, 12660246, 35271311]; Snip1 [HPRD, IntAct, Lit-BM-17, SPIKE; PMID 17157259, 17145710]; Supt3h [DIP, HINT, HPRD; PMID 12660246, 17967894]; Tbp [HPRD, SPIKE; PMID 15723054, 16713569]; Top1 [HINT, IntAct, Lit-BM-17; PMID 20195357, 34591642, 17314511]; Ubc [HINT, IntAct, SPIKE; PMID 16376880, 16996503, 19131971]; Vegfd [KEGG]; Wdr5 [HINT, IntAct; PMID 17353931, 37581220]